Organism: Arabidopsis thaliana
Source: MapMan bin assignment (Mercator4 X4, Ensembl Plants 39)

Genes assigned to this bin (4):
- AT2G18140 (Peroxidase superfamily protein)
- AT2G18150 (Peroxidase superfamily protein)
- AT3G50990 (Peroxidase superfamily protein)
- AT4G36430 (Peroxidase superfamily protein)

MapMan bin: Cell wall > lignin > monolignol conjugation and polymerization > lignin peroxidase
Identifier: 21.6.2.3
Parent bin: Cell wall > lignin > monolignol conjugation and polymerization
